A KEGG organism pathway
Organism: Cucurbita maxima (winter squash) (Eukaryotes > Plants > Eudicots > Cucumber family)
Derived from the reference map by orthology, which does not show that the pathway is active here.

Reactions
Phosphatidylcholine <=> Arachidonate. Phosphatidylcholine + H2O <=> 1-Acyl-sn-glycero-3-phosphocholine + Arachidonate (R01317, EC 3.1.1.4). Catalysed by secretory phospholipase A2: 111472609; TAG lipase / steryl ester hydrolase / phospholipase A2 / LPA acyltransferase: 111465930, 111467158.
Prostaglandin H2 <=> Prostaglandin E2 (R02265, EC 5.3.99.3). Catalysed by microsomal prostaglandin-E synthase 2: 111485692, 111496273; cytosolic prostaglandin-E synthase: 111488954.
Prostaglandin E2 => Prostaglandin F2alpha. Prostaglandin F2alpha + NADP+ <=> Prostaglandin E2 + NADPH + H+ (R02581, EC 1.1.1.184, 1.1.1.189). Catalysed by carbonyl reductase 1: 111485563, 111493032, 111466403, 111496416.
Leukotriene A4 => Leukotriene B4. Leukotriene A4 + H2O <=> Leukotriene B4 (R03057, EC 3.3.2.6). Catalysed by leukotriene-A4 hydrolase: 111489203, 111487203.
Leukotriene C4 => Leukotriene D4. Leukotriene C4 + H2O <=> Leukotriene D4 + L-Glutamate (R09875, EC 3.4.19.14). Catalysed by gamma-glutamyltranspeptidase / glutathione hydrolase / leukotriene-C4 hydrolase: 111496901, 111493812.
14,15-EET => 14,15-DHET. 14,15-EET + H2O <=> 14,15-DHET (R07108, EC 3.3.2.10). Catalysed by soluble epoxide hydrolase / lipid-phosphate phosphatase: 111482470.
11,12-EET => 11,12-DHET. 11,12-EET + H2O <=> 11,12-DHET (R07109, EC 3.3.2.10). Catalysed by soluble epoxide hydrolase / lipid-phosphate phosphatase: 111482470.
8,9-EET => 8,9-DHET. 8,9-EET + H2O <=> 8,9-DHET (R07110, EC 3.3.2.10). Catalysed by soluble epoxide hydrolase / lipid-phosphate phosphatase: 111482470.
5,6-EET => 5,6-DHET. 5,6-EET + H2O <=> 5,6-DHET (R07111, EC 3.3.2.10). Catalysed by soluble epoxide hydrolase / lipid-phosphate phosphatase: 111482470.

The pathway described above: Arachidonic acid metabolism - Cucurbita maxima (winter squash)
KEGG pathway cmax00590
Class: Metabolism > Lipid metabolism
